# Batf3
Organism: Rattus norvegicus (translated from human by orthology)
Identifier: G3V6G9

Regulation collected from pathway and interaction resources:
Fos (Protein c-Fos) induces transcription of Batf3 [PAZAR, RegNetwork, TRED, TRRUST, DoRothEA confidence A; PMID 12087103]
Foxp3 regulates transcription of Batf3 [HTRIdb; PMID 20554955]
Jun (Transcription factor Jun) induces transcription of Batf3 [RegNetwork, TRED, TRRUST, DoRothEA confidence A; PMID 12087103]
Binding partners, no direction known: A6K0T7 [HINT, HuRI; PMID 33961781]; Atf2 [HINT, IntAct; PMID 20102225, 33961781, 23661758]; Atf3 [HINT, HPRD, IntAct, SPIKE; PMID 20102225, 12805554, 20211142, 23661758]; Bach2 [HINT, HuRI, IntAct; PMID 33961781, 23661758, 32296183]; Cebpe [HPRD, SPIKE; PMID 12805554]; Ddit3 [HINT, HuRI, IntAct; PMID 20102225, 20211142, 23661758, 32296183]; Jun [BioGRID, HINT, IntAct, Lit-BM-17, Wang; PMID 10878360, 20102225, 33961781, 35271311, 23661758, 25609649]; Jund [HINT, IntAct; PMID 20102225, 33961781]; Pgr [HINT, HPRD, Lit-BM-17, SPIKE; PMID 12101239, 12650714]